MapMan bin: Protein biosynthesis > mRNA quality control > NMD Nonsense-Mediated Decay > eRF1-eRF3 aberrant mRNA detection complex > component eRF1
Species: Sequoiadendron giganteum
Database: MapMan bin assignment (PLAZA 5.0)
Identifier: 17.3.2.1.1
Parent bin: Protein biosynthesis > mRNA quality control > NMD Nonsense-Mediated Decay > eRF1-eRF3 aberrant mRNA detection complex

Genes assigned to this bin (1):
- SEGI_02591
